# Solute transport > carrier-mediated transport > APC superfamily > AAAP family

Organism: Capsicum annuum
Source: MapMan bin assignment (PLAZA 5.0)

Solute transport > carrier-mediated transport > APC superfamily > AAAP family > amino acid transporter (AAP) (12):
CAN.G1282.5 CAN.G151.24 CAN.G1801.1 CAN.G270.5 CAN.G342.16 CAN.G606.75 CAN.G623.57 CAN.G623.58 CAN.G623.59 CAN.G623.61 CAN.G623.62 CAN.G840.2

Solute transport > carrier-mediated transport > APC superfamily > AAAP family > amino acid transporter (LHT) (13):
- CAN.G1235.27
- CAN.G1965.11
- CAN.G2062.2
- CAN.G311.101
- CAN.G352.48
- CAN.G371.82
- CAN.G45.2
- CAN.G473.70
- CAN.G473.71
- CAN.G473.72
- CAN.G644.21
- CAN.G674.41
- CAN.G786.1

Solute transport > carrier-mediated transport > APC superfamily > AAAP family > proline transporter (ProT) (3):
- CAN.G503.17
- CAN.G503.18
- CAN.G115.9

Solute transport > carrier-mediated transport > APC superfamily > AAAP family > amino acid transporter (ANT) (5):
CAN.G354.12, CAN.G337.151, CAN.G1238.18, CAN.G1238.19, CAN.G1238.20

Solute transport > carrier-mediated transport > APC superfamily > AAAP family > auxin transporter (AUX/LAX) (4):
- CAN.G1087.2
- CAN.G462.2
- CAN.G588.46
- CAN.G393.6

Solute transport > carrier-mediated transport > APC superfamily > AAAP family > gamma-aminobutyric acid transporter (GAT) (2):
- CAN.G532.101
- CAN.G644.38

Solute transport > carrier-mediated transport > APC superfamily > AAAP family > solute transporter (AAAP) (14):
- CAN.G30.27
- CAN.G155.6
- CAN.G1744.3
- CAN.G737.2
- CAN.G321.40
- CAN.G416.3
- CAN.G497.43
- CAN.G171.1
- CAN.G710.50
- CAN.G321.3
- CAN.G93.46
- CAN.G324.14
- CAN.G407.26
- CAN.G203.30

Identifier: 24.2.3.4
Parent bin: Solute transport > carrier-mediated transport > APC superfamily
Child terms with annotated genes: Solute transport > carrier-mediated transport > APC superfamily > AAAP family > amino acid transporter (AAP) (12); Solute transport > carrier-mediated transport > APC superfamily > AAAP family > amino acid transporter (LHT) (13); Solute transport > carrier-mediated transport > APC superfamily > AAAP family > proline transporter (ProT) (3); Solute transport > carrier-mediated transport > APC superfamily > AAAP family > amino acid transporter (ANT) (5); Solute transport > carrier-mediated transport > APC superfamily > AAAP family > auxin transporter (AUX/LAX) (4); Solute transport > carrier-mediated transport > APC superfamily > AAAP family > gamma-aminobutyric acid transporter (GAT) (2); Solute transport > carrier-mediated transport > APC superfamily > AAAP family > solute transporter (AAAP) (14)
